A KEGG organism pathway
Organism: Bradyrhizobium canariense (Prokaryotes > Bacteria > Alphaproteobacteria > Bradyrhizobium)
Genes are placed on KEGG's reference pathway by orthology. The organism may not use every step.

Reactions
Geranylgeranyl diphosphate => Prephytoene diphosphate. 2 Geranylgeranyl diphosphate <=> Diphosphate + Prephytoene diphosphate (R02065, EC 2.5.1.32). Catalysed by 15-cis-phytoene synthase: BcanWSM471_21190.
Prephytoene diphosphate => 15-cis-Phytoene. Prephytoene diphosphate <=> Diphosphate + 15-cis-Phytoene (R04218, EC 2.5.1.32). Catalysed by 15-cis-phytoene synthase: BcanWSM471_21190.
Prephytoene diphosphate => 15-cis-Phytoene. Prephytoene diphosphate <=> all-trans-Phytoene + Diphosphate (R07270, EC 2.5.1.32). Catalysed by 15-cis-phytoene synthase: BcanWSM471_21190.

This pathway is Carotenoid biosynthesis - Bradyrhizobium canariense.
KEGG pathway bcan00906
Class: Metabolism > Metabolism of terpenoids and polyketides
